# Inositol phosphate metabolism - Mycolicibacterium doricum
KEGG pathway mdr00562
Organism: Mycolicibacterium doricum (Prokaryotes > Bacteria > Actinomycetota > Mycolicibacterium)
Genes are placed on KEGG's reference pathway by orthology. The organism may not use every step.
Class: Metabolism > Carbohydrate metabolism

Reactions
* 1D-myo-Inositol 3-phosphate => myo-Inositol. 1D-myo-Inositol 3-phosphate + H2O <=> myo-Inositol + Orthophosphate (R01187, EC 3.1.3.25). Catalysed by myo-inositol-1(or 4)-monophosphatase: MDOR_15450, impA (MDOR_22400).
* Inositol 1-phosphate => myo-Inositol. Inositol 1-phosphate + H2O <=> myo-Inositol + Orthophosphate (R01185, EC 3.1.3.25). Catalysed by myo-inositol-1(or 4)-monophosphatase: MDOR_15450, impA.
* 3-Oxopropanoate => Acetyl-CoA. 3-Oxopropanoate + CoA + NAD+ <=> Acetyl-CoA + CO2 + NADH + H+ (R00705, EC 1.2.1.18, 1.2.1.27). Catalysed by malonate-semialdehyde dehydrogenase (acetylating) / methylmalonate-semialdehyde dehydrogenase: mmsA (MDOR_06730).
* 3-Oxopropanoate => Acetyl-CoA. 3-Oxopropanoate + CoA + NADP+ <=> Acetyl-CoA + CO2 + NADPH + H+ (R00706, EC 1.2.1.18). Catalysed by malonate-semialdehyde dehydrogenase (acetylating) / methylmalonate-semialdehyde dehydrogenase: mmsA.
* Glycerone phosphate => D-Glyceraldehyde 3-phosphate. D-Glyceraldehyde 3-phosphate <=> Glycerone phosphate (R01015, EC 5.3.1.1). Catalysed by triosephosphate isomerase (TIM): tpiA (MDOR_16840).
* 1D-myo-Inositol 3-phosphate => 1-Phosphatidyl-1D-myo-inositol 3-phosphate. 1D-myo-Inositol 3-phosphate + CDP-diacylglycerol <=> 1-Phosphatidyl-1D-myo-inositol 3-phosphate + CMP (R13328, EC 2.7.8.-). Catalysed by phosphatidylinositol phosphate synthase: MDOR_15840.
* myo-Inositol 4-phosphate => myo-Inositol. myo-Inositol 4-phosphate + H2O <=> myo-Inositol + Orthophosphate (R01186, EC 3.1.3.25). Catalysed by myo-inositol-1(or 4)-monophosphatase: MDOR_15450, impA.
* D-Glucose 6-phosphate <=> 1D-myo-Inositol 3-phosphate (R07324, EC 5.5.1.4). Catalysed by myo-inositol-1-phosphate synthase: ino1 (MDOR_38030).
